# Protein homeostasis > protein quality control > smallHsp holdase chaperone activities > class-PX protein

Organism: Gossypium hirsutum
Source: MapMan bin assignment (PLAZA 5.0)

Genes assigned to this bin (2):
- Gohir.D11G141800
- Gohir.A11G135500

Identifier: 19.1.8.10
Parent bin: Protein homeostasis > protein quality control > smallHsp holdase chaperone activities
